Steroid hormone biosynthesis in Botryotinia fuckeliana (strain B05.10)
Subsystem of Path2Models BMID000000141780, a genome-scale metabolic model of Botryotinia fuckeliana (strain B05.10). It holds 4 reactions and 1 gene.
The model assigns no subsystems; reactions are grouped by the KEGG pathway of their KEGG reaction, so a group may be only a fragment of its pathway. Arrows are two-way because the pipeline did not curate directions.

- H(+) + NADH(2-) + estrone ⇌ 17beta-estradiol + NAD(+) in the intracellular. Estradiol-17beta:NAD+ 17-oxidoreductase (EC 1.1.1.51, 1.1.1.62), encoded by Bcifa38.
- H(+) + estrone + NADPH ⇌ 17beta-estradiol + NADP(+) in the intracellular. Estradiol-17beta:NADP+ 17-oxidoreductase (EC 1.1.1.51, 1.1.1.62), encoded by Bcifa38.
- H(+) + 16alpha-hydroxyestrone + NADPH ⇌ estriol + NADP(+) in the intracellular. Estriol:NADP+ 17-oxidoreductase (EC 1.1.1.62), encoded by Bcifa38.
- H(+) + NADH(2-) + 16alpha-hydroxyestrone ⇌ estriol + NAD(+) in the intracellular. Estriol:NAD+ 17-oxidoreductase (EC 1.1.1.62), encoded by Bcifa38.